Organism: Beta vulgaris subsp. vulgaris. Proteins placed by automatic annotation (unreviewed entries).

Other members. Genes: BVRB_001500 (A0A0J8B4P2)

Pathway: 1-deoxy-D-xylulose 5-phosphate biosynthesis (metabolic intermediate biosynthesis) in Beta vulgaris subsp. vulgaris.
